L-leucine degradation in Zosterops hypoxanthus

Class: Amino-acid degradation. Proteins placed by automatic annotation (unreviewed entries).

Sub-pathway: (S)-3-hydroxy-3-methylglutaryl-CoA from 3-isovaleryl-CoA
Step 1 of 3: isovaleryl-CoA dehydrogenase (EC 1.3.8.4); short-chain acyl-CoA dehydrogenase (EC 1.3.8.1). Genes: Ivd (ZOSHYP_R00144, A0A7L2KAQ0)
  3-methylbutanoyl-CoA + oxidized [electron-transfer flavoprotein] + H(+) = 3-methylbut-2-enoyl-CoA + reduced [electron-transfer flavoprotein] [RHEA:12276]
  pentanoyl-CoA + oxidized [electron-transfer flavoprotein] + H(+) = (2E)-pentenoyl-CoA + reduced [electron-transfer flavoprotein] [RHEA:43456]
  butanoyl-CoA + oxidized [electron-transfer flavoprotein] + H(+) = (2E)-butenoyl-CoA + reduced [electron-transfer flavoprotein] [RHEA:24004]
  hexanoyl-CoA + oxidized [electron-transfer flavoprotein] + H(+) = (2E)-hexenoyl-CoA + reduced [electron-transfer flavoprotein] [RHEA:43464]
Step 2 of 3: methylcrotonoyl-CoA carboxylase (EC 6.4.1.4). Genes: Mccc2 (ZOSHYP_R02741, A0A7L2KJ29)
  3-methylbut-2-enoyl-CoA + hydrogencarbonate + ATP = 3-methyl-(2E)-glutaconyl-CoA + ADP + phosphate + H(+) [RHEA:13589]
